Selenocysteinyl-tRNA(Sec) biosynthesis in Sporisorium scitamineum

Class: Aminoacyl-tRNA biosynthesis. Proteins placed by automatic annotation (unreviewed entries).

Other members. Genes: SSCI15600.1 (A0A0F7RSP1)
